Solute transport > carrier-mediated transport > DMT superfamily > glutathione transporter (CLT)
Sorghum bicolor, MapMan bin assignment (PLAZA 5.0)

Identifier: 24.2.1.3
Parent bin: Solute transport > carrier-mediated transport > DMT superfamily

Genes assigned to this bin (3):
- LOC8054244 (protein CLT2, chloroplastic)
- LOC110437699 (protein CLT2, chloroplastic-like)
- LOC8077377 (protein CLT1, chloroplastic)
